EMBL GEMs Bacillus niacini NBRC 15566: Amino Acid Metabolism
Organism: Bacillus niacini NBRC 15566
7 reactions and 7 genes.
The model file names no subsystems; reactions are grouped by the subsystem or pathway that their identifiers have in BiGG, VMH, KEGG or MetaCyc, so a group may be only a fragment of its pathway.

1. L-alanine dehydrogenase, EC 1.4.1.1
   L-Alanine + H2O + NAD+ => H+ + NADH + Ammonium + Pyruvate  (cytosol)
   Genes: WP_034676810.1 or WP_034677169.1

2. Carboxyspermidine dehydrogenase, EC 1.5.1.43
   L-Aspartate 4-semialdehyde + H+ + NADPH + Putrescine => H2O + NADP+ + Carboxyspermidine  (cytosol)
   Genes: WP_034673763.1

3. Carboxynorspermidine decarboxylase, EC 4.1.1.96
   H+ + Carboxyspermidine => CO2 + Spermidine  (cytosol)
   Genes: WP_034673765.1

4. Glutamate synthase (Ferredoxin)
   2-Oxoglutarate + L-Glutamine + 2 H+ + Ferredoxin (reduced form 4:2) => 2 L-Glutamate + Ferredoxin (oxidized form 4:2)  (cytosol)
   Genes: WP_063254544.1

5. Ornithine transacetylase, EC 2.3.1.35
   N2-Acetyl-L-ornithine + L-Glutamate <=> N-Acetyl-L-glutamate + Ornithine  (cytosol)
   Genes: WP_063253205.1 or WP_063254554.1

6. Phenylacetate-CoA ligase (indoleacetate)
   ATP + CoA + Indole 3 acetate => AMP + Diphosphate + S-2-(indol-3-yl)acetyl-CoA  (cytosol)

7. Pyridoxal-5-phosphate synthase
   Glyceraldehyde 3-phosphate + L-Glutamine + Alpha-D-Ribose 5-phosphate => L-Glutamate + H+ + 3 H2O + Phosphate + Pyridoxal 5'-phosphate  (cytosol)

Genes: WP_034676810.1, WP_034677169.1, WP_034673765.1, WP_034673763.1, WP_063254544.1, WP_063253205.1, WP_063254554.1